A KEGG organism pathway
Organism: Weissella ceti WS74 (Prokaryotes > Bacteria > Bacilli > Weissella)
Genes are placed on KEGG's reference pathway by orthology. The organism may not use every step.

## Reactions
* Thiosulfate => Tetrathionate. 2 Thiosulfate + Decylubiquinone <=> Tetrathionate + Decylubiquinol (R07177, EC 1.8.5.2). Catalysed by thiosulfate dehydrogenase (quinone) large subunit: WS74_0664.
* 3'-Phosphoadenylyl sulfate => Adenylyl sulfate. 3'-Phosphoadenylyl sulfate + H2O <=> Adenylyl sulfate + Orthophosphate (R00508, EC 3.1.3.7). Catalysed by bifunctional oligoribonuclease and PAP phosphatase NrnA: WS74_0401.

The pathway described above: Sulfur metabolism - Weissella ceti WS74
KEGG pathway wct00920
Class: Metabolism > Energy metabolism

Sulfur is an essential element for life and the metabolism of organic sulfur compounds plays an important role in the global sulfur cycle. Sulfur occurs in various oxidation states ranging from +6 in sulfate to -2 in sulfide (H2S). Sulfate reduction can occur in both an energy consuming assimilatory pathway and an energy producing dissimilatory pathway. The assimilatory pathway, which is found in a wide range of organisms, produces reduced sulfur compounds for the biosynthesis of S-containing amino acids and does not lead to direct excretion of sulfide. In the dissimilatory pathway, which is restricted to obligatory anaerobic bacterial and archaeal lineages, sulfate (or sulfur) is the terminal electron acceptor of the respiratory chain producing large quantities of inorganic sulfide. Both pathways start from the activation of sulfate by reaction with ATP to form adenylyl sulfate (APS). In the assimilatory pathway APS is converted to 3'-phosphoadenylyl sulfate (PAPS) and then reduced to sulfite, and sulfite is further reduced to sulfide by the assimilatory sulfite reductase. In the dissimilatory pathway APS is directly reduced to sulfite, and sulfite is further reduced to sulfide by the dissimilatory sulfite reductase. The capacity for oxidation of sulfur is quite widespread among bacteria and archaea, comprising phototrophs and chemolithoautotrophs. The SOX (sulfur-oxidation) system is a well-known sulfur oxidation pathway and is found in both photosynthetic and non-photosynthetic sulfur-oxidizing bacteria. Green sulfur bacteria and purple sulfur bacteria carry out anoxygenic photosynthesis with reduced sulfur compounds such as sulfide and elemental sulfur, as well as thiosulfate (in some species with the SOX system), as the electron donor for photoautotrophic growth. In some chemolithoautotrophic sulfur oxidizers (such as Thiobacillus denitrificans), it has been suggested that dissimilatory sulfur reduction enzymes operate in the reverse direction, forming a sulfur oxidation pathway from sulfite to APS and then to sulfate.
